Clusters of the STRING functional association network
Organism: Pseudonocardia autotrophica
Each line gives the genes, then the name.

OSY43075.1 (Hypothetical protein); OSY43076.1 (Hypothetical protein); OSY42373.1 (Hypothetical protein); nicB (Nicotinate dehydrogenase subunit B); OSY36482.1 (Hypothetical protein); OSY34928.1 (Hypothetical protein); OSY34929.1 (MOSC domain protein); OSY34931.1 (Hypothetical protein); OSY34393.1 (Hypothetical protein); iorB (Isoquinoline 1-oxidoreductase subunit beta) -> Mixed, incl. Oxidoreductase molybdopterin-binding subunit, IorB-related, and L,D-transpeptidase catalytic domain
OSY42373.1 (Hypothetical protein); nicB (Nicotinate dehydrogenase subunit B); OSY36482.1 (Hypothetical protein); OSY34393.1 (Hypothetical protein); iorB (Isoquinoline 1-oxidoreductase subunit beta) -> Oxidoreductase molybdopterin-binding subunit, IorB-related, and L,D-transpeptidase catalytic domain
ycfT (Inner membrane protein YcfT); OSY42490.1 (Hypothetical protein); OSY41810.1 (Bifunctional 3-demethylubiquinone-9 3-methyltransferase/ 2-octaprenyl-); OSY41812.1 (Hypothetical protein); OSY41814.1 (Hypothetical protein); OSY35544.1 (Hypothetical protein) -> Mixed, incl. Acyltransferase family, and Methyltransferase domain
OSY42555.1 (Deoxyribodipyrimidine photo-lyase-related protein); bcp_1 (Putative peroxiredoxin bcp); OSY41255.1 (Hypothetical protein); mmaA3 (Methoxy mycolic acid synthase MmaA3); cfa_1 (Cyclopropane-fatty-acyl-phospholipid synthase); OSY41258.1 (Hypothetical protein); OSY41259.1 (Protoporphyrinogen oxidase); OSY41260.1 (Alpha/beta hydrolase family protein); plsC_1 (1-acyl-sn-glycerol-3-phosphate acyltransferase); LpqC (Alpha/beta hydrolase family protein); yhdN_4 (General stress protein 69); dprE1_2 (Putative decaprenylphosphoryl-beta-D-ribose oxidase); cfa_2 (Cyclopropane-fatty-acyl-phospholipid synthase); phrA (Deoxyribodipyrimidine photo-lyase); OSY37833.1 (Cell surface lipoprotein MPB83 precursor); OSY37834.1 (TMAO/DMSO reductase); OSY34629.1 (Hypothetical protein) -> Mixed, incl. Mycolic acid cyclopropane synthase, and Cryptochrome/DNA photolyase, FAD-binding domain-like superfamily
OSY42555.1 (Deoxyribodipyrimidine photo-lyase-related protein); bcp_1 (Putative peroxiredoxin bcp); OSY41255.1 (Hypothetical protein); mmaA3 (Methoxy mycolic acid synthase MmaA3); cfa_1 (Cyclopropane-fatty-acyl-phospholipid synthase); OSY41258.1 (Hypothetical protein); OSY41259.1 (Protoporphyrinogen oxidase); OSY41260.1 (Alpha/beta hydrolase family protein); plsC_1 (1-acyl-sn-glycerol-3-phosphate acyltransferase); phrA (Deoxyribodipyrimidine photo-lyase) -> Mixed, incl. Cryptochrome/DNA photolyase, FAD-binding domain-like superfamily, and Mycolic acid cyclopropane synthase
OSY41255.1 (Hypothetical protein); mmaA3 (Methoxy mycolic acid synthase MmaA3); cfa_1 (Cyclopropane-fatty-acyl-phospholipid synthase); OSY41258.1 (Hypothetical protein); OSY41259.1 (Protoporphyrinogen oxidase) -> Mycolic acid cyclopropane synthase, and Phospholipid methyltransferase
OSY42541.1 (Hypothetical protein); OSY42542.1 (Hypothetical protein); OSY42545.1 (Transcriptional regulator PadR-like family protein); OSY42547.1 (Hypothetical protein); ftsE (Cell division ATP-binding protein FtsE); ftsX (Cell division protein FtsX); OSY42551.1 (Amidohydrolase); OSY42552.1 (Putative trans-acting enoyl reductase); OSY35077.1 (Recombinase); OSY35078.1 (AAA-like domain protein); OSY35079.1 (AAA-like domain protein); OSY35080.1 (Hypothetical protein); OSY35081.1 (Hypothetical protein); OSY35082.1 (Hypothetical protein); OSY35083.1 (Hypothetical protein); OSY35084.1 (Putative methyltransferase); OSY35085.1 (Hypothetical protein); mepH_2 (Murein DD-endopeptidase MepH precursor); OSY35087.1 (Hypothetical protein); OSY35088.1 (Hypothetical protein); OSY35089.1 (Hypothetical protein); addA (ATP-dependent helicase/nuclease subunit A); OSY35095.1 (Bacterial transcriptional activator domain protein); OSY35096.1 (Transposase); bioC_5 (Malonyl-[acyl-carrier protein] O-methyltransferase); OSY34879.1 (Multidrug efflux system protein MdtL); OSY34880.1 (FAD-dependent oxidoreductase); ywnH (Putative phosphinothricin acetyltransferase YwnH); czcO_2 (Putative oxidoreductase CzcO); OSY34883.1 (Hypothetical protein); OSY34884.1 (Hypothetical protein); OSY34885.1 (Hypothetical protein); OSY34506.1 (Major Facilitator Superfamily protein); OSY34507.1 (Hypothetical protein); OSY34508.1 (Hypothetical protein) -> Mostly uncharacterized, incl. Lytic transglycosylase activity, and Oxidoreductase activity, acting on paired donors, with incorporation or reduction of molecular oxygen, NAD(P)H as one donor, and incorporation of one atom of oxygen
OSY35077.1 (Recombinase); OSY35078.1 (AAA-like domain protein); OSY35079.1 (AAA-like domain protein); OSY35080.1 (Hypothetical protein); OSY35081.1 (Hypothetical protein); OSY35082.1 (Hypothetical protein); OSY35083.1 (Hypothetical protein); OSY35084.1 (Putative methyltransferase); OSY35085.1 (Hypothetical protein); mepH_2 (Murein DD-endopeptidase MepH precursor); OSY35087.1 (Hypothetical protein); OSY35088.1 (Hypothetical protein); OSY35089.1 (Hypothetical protein); addA (ATP-dependent helicase/nuclease subunit A); OSY35095.1 (Bacterial transcriptional activator domain protein); OSY35096.1 (Transposase); bioC_5 (Malonyl-[acyl-carrier protein] O-methyltransferase); OSY34879.1 (Multidrug efflux system protein MdtL); OSY34880.1 (FAD-dependent oxidoreductase); ywnH (Putative phosphinothricin acetyltransferase YwnH); czcO_2 (Putative oxidoreductase CzcO); OSY34883.1 (Hypothetical protein); OSY34884.1 (Hypothetical protein); OSY34885.1 (Hypothetical protein); OSY34506.1 (Major Facilitator Superfamily protein); OSY34507.1 (Hypothetical protein); OSY34508.1 (Hypothetical protein) -> Mostly uncharacterized, incl. Lytic transglycosylase activity, and Oxidoreductase activity, acting on paired donors, with incorporation or reduction of molecular oxygen, NAD(P)H as one donor, and incorporation of one atom of oxygen
OSY35077.1 (Recombinase); OSY35078.1 (AAA-like domain protein); OSY35079.1 (AAA-like domain protein); OSY35080.1 (Hypothetical protein); OSY35081.1 (Hypothetical protein); OSY35082.1 (Hypothetical protein); OSY35083.1 (Hypothetical protein); OSY35084.1 (Putative methyltransferase); OSY35085.1 (Hypothetical protein); mepH_2 (Murein DD-endopeptidase MepH precursor); OSY35087.1 (Hypothetical protein); OSY35088.1 (Hypothetical protein); OSY35089.1 (Hypothetical protein); addA (ATP-dependent helicase/nuclease subunit A); OSY35095.1 (Bacterial transcriptional activator domain protein); OSY35096.1 (Transposase) -> Mixed, incl. Lytic transglycosylase activity, and Recombinase
OSY35083.1 (Hypothetical protein); OSY35084.1 (Putative methyltransferase); OSY35085.1 (Hypothetical protein); mepH_2 (Murein DD-endopeptidase MepH precursor); OSY35087.1 (Hypothetical protein); OSY35088.1 (Hypothetical protein) -> Mixed, incl. DNA alkylation, and Transglycosylase SLT domain
tycC_1 (Tyrocidine synthase 3); mbtB (Phenyloxazoline synthase MbtB); dhbE_2 (2,3-dihydroxybenzoate-AMP ligase); OSY40600.1 (MbtH-like protein); OSY36738.1 (MbtH-like protein) -> MbtH-like domain, and Condensation domain
OSY35078.1 (AAA-like domain protein); OSY35079.1 (AAA-like domain protein); OSY35080.1 (Hypothetical protein); OSY35081.1 (Hypothetical protein); OSY35082.1 (Hypothetical protein) -> Lytic transglycosylase activity, and AAA-like domain
bioC_5 (Malonyl-[acyl-carrier protein] O-methyltransferase); OSY34879.1 (Multidrug efflux system protein MdtL); OSY34880.1 (FAD-dependent oxidoreductase); ywnH (Putative phosphinothricin acetyltransferase YwnH); czcO_2 (Putative oxidoreductase CzcO); OSY34883.1 (Hypothetical protein); OSY34884.1 (Hypothetical protein); OSY34885.1 (Hypothetical protein); OSY34506.1 (Major Facilitator Superfamily protein); OSY34507.1 (Hypothetical protein); OSY34508.1 (Hypothetical protein) -> Mixed, incl. Oxidoreductase activity, acting on paired donors, with incorporation or reduction of molecular oxygen, NAD(P)H as one donor, and incorporation of one atom of oxygen, and Methyltransferase domain
bioC_5 (Malonyl-[acyl-carrier protein] O-methyltransferase); OSY34879.1 (Multidrug efflux system protein MdtL); OSY34880.1 (FAD-dependent oxidoreductase); ywnH (Putative phosphinothricin acetyltransferase YwnH); czcO_2 (Putative oxidoreductase CzcO) -> Mixed, incl. Pyridine nucleotide-disulphide oxidoreductase, and Methyltransferase domain
OSY42545.1 (Transcriptional regulator PadR-like family protein); OSY42547.1 (Hypothetical protein); ftsE (Cell division ATP-binding protein FtsE); ftsX (Cell division protein FtsX); OSY42551.1 (Amidohydrolase); OSY42552.1 (Putative trans-acting enoyl reductase) -> Mixed, incl. Saccharopine dehydrogenase, NADP binding domain, and Lipoprotein localisation LolA/LolB/LppX
OSY43098.1 (Hypothetical protein); OSY43099.1 (PIN domain protein); OSY40330.1 (Hypothetical protein); OSY40331.1 (Hypothetical protein); OSY40332.1 (Hypothetical protein); OSY39590.1 (Hypothetical protein); OSY39591.1 (Hypothetical protein); OSY39592.1 (Integral membrane protein (intg_mem_TP0381)); OSY38660.1 (Hypothetical protein); OSY38661.1 (Hypothetical protein); OSY38662.1 (Phosphotransferase enzyme family protein); OSY37709.1 (Putative HTH-type transcriptional regulator/MT0914); OSY37710.1 (Hypothetical protein); OSY37711.1 (Hypothetical protein); OSY37713.1 (Hypothetical protein); OSY37392.1 (Alpha/beta hydrolase family protein); OSY37393.1 (Hypothetical protein); OSY37394.1 (Site-specific tyrosine recombinase XerC); OSY34361.1 (Transposase DDE domain protein) -> Mostly uncharacterized, incl. PIN domain, and SpoVT-AbrB domain
OSY40330.1 (Hypothetical protein); OSY40331.1 (Hypothetical protein); OSY40332.1 (Hypothetical protein); OSY39590.1 (Hypothetical protein); OSY39591.1 (Hypothetical protein); OSY39592.1 (Integral membrane protein (intg_mem_TP0381)); OSY37709.1 (Putative HTH-type transcriptional regulator/MT0914); OSY37710.1 (Hypothetical protein); OSY37711.1 (Hypothetical protein); OSY37713.1 (Hypothetical protein); OSY37392.1 (Alpha/beta hydrolase family protein); OSY37393.1 (Hypothetical protein); OSY37394.1 (Site-specific tyrosine recombinase XerC) -> Mostly uncharacterized, incl. DNA glycosylase AlkZ-like, and AhpD-like
OSY39590.1 (Hypothetical protein); OSY39591.1 (Hypothetical protein); OSY39592.1 (Integral membrane protein (intg_mem_TP0381)); OSY37709.1 (Putative HTH-type transcriptional regulator/MT0914); OSY37710.1 (Hypothetical protein); OSY37711.1 (Hypothetical protein); OSY37713.1 (Hypothetical protein) -> Mixed, incl. AhpD-like, and Negative regulation of cell division
OSY40330.1 (Hypothetical protein); OSY40331.1 (Hypothetical protein); OSY40332.1 (Hypothetical protein); OSY37392.1 (Alpha/beta hydrolase family protein); OSY37393.1 (Hypothetical protein); OSY37394.1 (Site-specific tyrosine recombinase XerC) -> Mixed, incl. DNA glycosylase AlkZ-like, and Pfam phage integrase family
OSY43098.1 (Hypothetical protein); OSY43099.1 (PIN domain protein); OSY38660.1 (Hypothetical protein); OSY38661.1 (Hypothetical protein); OSY38662.1 (Phosphotransferase enzyme family protein); OSY34361.1 (Transposase DDE domain protein) -> Mixed, incl. PIN domain, and SpoVT-AbrB domain
gsiB_1 (Glutathione-binding protein GsiB precursor); nikB_1 (Nickel transport system permease protein NikB); gsiD_1 (Glutathione transport system permease protein GsiD); OSY44040.1 (Hypothetical protein); gsiA_2 (Glutathione import ATP-binding protein GsiA); gsiC_2 (Glutathione transport system permease protein GsiC); gsiB_4 (Glutathione-binding protein GsiB precursor); fdx4 (Ferredoxin, 2Fe-2S); gsiA_4 (Glutathione import ATP-binding protein GsiA); nikC (Nickel transport system permease protein NikC); nikB_2 (Nickel transport system permease protein NikB); nikA_1 (Nickel-binding periplasmic protein precursor); OSY43308.1 (Hypothetical protein); oppF_1 (Oligopeptide transport ATP-binding protein OppF); oppD_1 (Oligopeptide transport ATP-binding protein OppD); gsiD_3 (Glutathione transport system permease protein GsiD); oppB (Oligopeptide transport system permease protein OppB); oppA_1 (Oligopeptide-binding protein OppA precursor); oppA_2 (Oligopeptide-binding protein OppA precursor); dppB_2 (Dipeptide transport system permease protein DppB); oppC_1 (Oligopeptide transport system permease protein OppC); oppD_2 (Oligopeptide transport ATP-binding protein OppD); oppF_2 (Oligopeptide transport ATP-binding protein OppF); oppF_3 (Oligopeptide transport ATP-binding protein OppF); oppD_3 (Oligopeptide transport ATP-binding protein OppD); oppC_2 (Oligopeptide transport system permease protein OppC); gsiC_3 (Glutathione transport system permease protein GsiC); appA_2 (Oligopeptide-binding protein AppA precursor); oppD_4 (Oligopeptide transport ATP-binding protein OppD); oppD_5 (Oligopeptide transport ATP-binding protein OppD); oppF_6 (Oligopeptide transport ATP-binding protein OppF); oppD_6 (Oligopeptide transport ATP-binding protein OppD); gsiD_6 (Glutathione transport system permease protein GsiD); dppB_4 (Dipeptide transport system permease protein DppB); dppA (Periplasmic dipeptide transport protein precursor); gsiB_7 (Glutathione-binding protein GsiB precursor); gsiC_6 (Glutathione transport system permease protein GsiC); gsiD_7 (Glutathione transport system permease protein GsiD); gsiA_6 (Glutathione import ATP-binding protein GsiA); aam_3 (Acylamidase); gsiD_8 (Glutathione transport system permease protein GsiD); gsiC_7 (Glutathione transport system permease protein GsiC); nikA_2 (Nickel-binding periplasmic protein precursor); gsiB_8 (Glutathione-binding protein GsiB precursor); gsiB_9 (Glutathione-binding protein GsiB precursor); frc_7 (Formyl-coenzyme A transferase); gsiA_8 (Glutathione import ATP-binding protein GsiA); oppD_7 (Oligopeptide transport ATP-binding protein OppD); gsiD_9 (Glutathione transport system permease protein GsiD); gsiC_9 (Glutathione transport system permease protein GsiC); gsiB_10 (Glutathione-binding protein GsiB precursor); gsiA_9 (Glutathione import ATP-binding protein GsiA); ddpC_3 (Putative D,D-dipeptide transport system permease protein DdpC); gsiC_10 (Glutathione transport system permease protein GsiC); ddpA (Putative D,D-dipeptide-binding periplasmic protein DdpA precursor); nikB_3 (Nickel transport system permease protein NikB); gsiD_10 (Glutathione transport system permease protein GsiD); gsiA_10 (Glutathione import ATP-binding protein GsiA); gsiA_11 (Glutathione import ATP-binding protein GsiA) -> Quorum sensing, and Nickel cation transport
gsiB_1 (Glutathione-binding protein GsiB precursor); nikB_1 (Nickel transport system permease protein NikB); gsiD_1 (Glutathione transport system permease protein GsiD); OSY44040.1 (Hypothetical protein); gsiC_2 (Glutathione transport system permease protein GsiC); gsiB_4 (Glutathione-binding protein GsiB precursor); nikC (Nickel transport system permease protein NikC); oppF_1 (Oligopeptide transport ATP-binding protein OppF); oppD_1 (Oligopeptide transport ATP-binding protein OppD); gsiD_3 (Glutathione transport system permease protein GsiD); oppB (Oligopeptide transport system permease protein OppB); oppA_1 (Oligopeptide-binding protein OppA precursor); oppA_2 (Oligopeptide-binding protein OppA precursor); dppB_2 (Dipeptide transport system permease protein DppB); oppC_1 (Oligopeptide transport system permease protein OppC); oppD_2 (Oligopeptide transport ATP-binding protein OppD); oppF_2 (Oligopeptide transport ATP-binding protein OppF); oppF_3 (Oligopeptide transport ATP-binding protein OppF); oppD_3 (Oligopeptide transport ATP-binding protein OppD); oppC_2 (Oligopeptide transport system permease protein OppC); gsiC_3 (Glutathione transport system permease protein GsiC); appA_2 (Oligopeptide-binding protein AppA precursor); oppD_4 (Oligopeptide transport ATP-binding protein OppD); oppD_5 (Oligopeptide transport ATP-binding protein OppD); oppF_6 (Oligopeptide transport ATP-binding protein OppF); oppD_6 (Oligopeptide transport ATP-binding protein OppD); gsiD_6 (Glutathione transport system permease protein GsiD); dppB_4 (Dipeptide transport system permease protein DppB); dppA (Periplasmic dipeptide transport protein precursor); gsiB_7 (Glutathione-binding protein GsiB precursor); gsiC_6 (Glutathione transport system permease protein GsiC); gsiD_7 (Glutathione transport system permease protein GsiD); gsiA_6 (Glutathione import ATP-binding protein GsiA); aam_3 (Acylamidase); gsiD_8 (Glutathione transport system permease protein GsiD); gsiC_7 (Glutathione transport system permease protein GsiC); nikA_2 (Nickel-binding periplasmic protein precursor); gsiB_8 (Glutathione-binding protein GsiB precursor); gsiB_9 (Glutathione-binding protein GsiB precursor); frc_7 (Formyl-coenzyme A transferase); gsiA_8 (Glutathione import ATP-binding protein GsiA); oppD_7 (Oligopeptide transport ATP-binding protein OppD); gsiD_9 (Glutathione transport system permease protein GsiD); gsiC_9 (Glutathione transport system permease protein GsiC); gsiB_10 (Glutathione-binding protein GsiB precursor); gsiA_9 (Glutathione import ATP-binding protein GsiA); ddpC_3 (Putative D,D-dipeptide transport system permease protein DdpC); gsiC_10 (Glutathione transport system permease protein GsiC); ddpA (Putative D,D-dipeptide-binding periplasmic protein DdpA precursor); nikB_3 (Nickel transport system permease protein NikB); gsiD_10 (Glutathione transport system permease protein GsiD); gsiA_10 (Glutathione import ATP-binding protein GsiA); gsiA_11 (Glutathione import ATP-binding protein GsiA) -> Quorum sensing
gsiC_2 (Glutathione transport system permease protein GsiC); gsiB_4 (Glutathione-binding protein GsiB precursor); nikC (Nickel transport system permease protein NikC); oppF_1 (Oligopeptide transport ATP-binding protein OppF); oppD_1 (Oligopeptide transport ATP-binding protein OppD); gsiD_3 (Glutathione transport system permease protein GsiD); oppB (Oligopeptide transport system permease protein OppB); oppA_1 (Oligopeptide-binding protein OppA precursor); oppA_2 (Oligopeptide-binding protein OppA precursor); dppB_2 (Dipeptide transport system permease protein DppB); oppC_1 (Oligopeptide transport system permease protein OppC); oppD_2 (Oligopeptide transport ATP-binding protein OppD); oppF_2 (Oligopeptide transport ATP-binding protein OppF); oppF_3 (Oligopeptide transport ATP-binding protein OppF); oppD_3 (Oligopeptide transport ATP-binding protein OppD); oppC_2 (Oligopeptide transport system permease protein OppC); gsiC_3 (Glutathione transport system permease protein GsiC); appA_2 (Oligopeptide-binding protein AppA precursor); oppD_4 (Oligopeptide transport ATP-binding protein OppD); oppD_5 (Oligopeptide transport ATP-binding protein OppD); oppF_6 (Oligopeptide transport ATP-binding protein OppF); oppD_6 (Oligopeptide transport ATP-binding protein OppD); gsiD_6 (Glutathione transport system permease protein GsiD); dppB_4 (Dipeptide transport system permease protein DppB); dppA (Periplasmic dipeptide transport protein precursor); gsiD_8 (Glutathione transport system permease protein GsiD); gsiC_7 (Glutathione transport system permease protein GsiC); nikA_2 (Nickel-binding periplasmic protein precursor); gsiB_8 (Glutathione-binding protein GsiB precursor); gsiB_9 (Glutathione-binding protein GsiB precursor); frc_7 (Formyl-coenzyme A transferase); gsiA_8 (Glutathione import ATP-binding protein GsiA); oppD_7 (Oligopeptide transport ATP-binding protein OppD); gsiD_9 (Glutathione transport system permease protein GsiD); gsiC_9 (Glutathione transport system permease protein GsiC); gsiB_10 (Glutathione-binding protein GsiB precursor); gsiA_9 (Glutathione import ATP-binding protein GsiA); ddpC_3 (Putative D,D-dipeptide transport system permease protein DdpC); gsiC_10 (Glutathione transport system permease protein GsiC); ddpA (Putative D,D-dipeptide-binding periplasmic protein DdpA precursor); nikB_3 (Nickel transport system permease protein NikB); gsiD_10 (Glutathione transport system permease protein GsiD); gsiA_10 (Glutathione import ATP-binding protein GsiA); gsiA_11 (Glutathione import ATP-binding protein GsiA) -> Quorum sensing
nikC (Nickel transport system permease protein NikC); oppF_1 (Oligopeptide transport ATP-binding protein OppF); oppD_1 (Oligopeptide transport ATP-binding protein OppD); gsiD_3 (Glutathione transport system permease protein GsiD); oppB (Oligopeptide transport system permease protein OppB); oppA_1 (Oligopeptide-binding protein OppA precursor); oppA_2 (Oligopeptide-binding protein OppA precursor); dppB_2 (Dipeptide transport system permease protein DppB); oppC_1 (Oligopeptide transport system permease protein OppC); oppD_2 (Oligopeptide transport ATP-binding protein OppD); oppF_2 (Oligopeptide transport ATP-binding protein OppF); oppF_3 (Oligopeptide transport ATP-binding protein OppF); oppD_3 (Oligopeptide transport ATP-binding protein OppD); oppC_2 (Oligopeptide transport system permease protein OppC); gsiC_3 (Glutathione transport system permease protein GsiC); appA_2 (Oligopeptide-binding protein AppA precursor); oppD_4 (Oligopeptide transport ATP-binding protein OppD); oppD_5 (Oligopeptide transport ATP-binding protein OppD); oppF_6 (Oligopeptide transport ATP-binding protein OppF); oppD_6 (Oligopeptide transport ATP-binding protein OppD); gsiD_6 (Glutathione transport system permease protein GsiD); dppB_4 (Dipeptide transport system permease protein DppB); dppA (Periplasmic dipeptide transport protein precursor); gsiD_8 (Glutathione transport system permease protein GsiD); gsiC_7 (Glutathione transport system permease protein GsiC); nikA_2 (Nickel-binding periplasmic protein precursor); gsiB_10 (Glutathione-binding protein GsiB precursor); gsiA_9 (Glutathione import ATP-binding protein GsiA); ddpC_3 (Putative D,D-dipeptide transport system permease protein DdpC); gsiC_10 (Glutathione transport system permease protein GsiC); ddpA (Putative D,D-dipeptide-binding periplasmic protein DdpA precursor); nikB_3 (Nickel transport system permease protein NikB); gsiD_10 (Glutathione transport system permease protein GsiD); gsiA_10 (Glutathione import ATP-binding protein GsiA); gsiA_11 (Glutathione import ATP-binding protein GsiA) -> Quorum sensing
nikC (Nickel transport system permease protein NikC); oppF_1 (Oligopeptide transport ATP-binding protein OppF); oppD_1 (Oligopeptide transport ATP-binding protein OppD); gsiD_3 (Glutathione transport system permease protein GsiD); oppB (Oligopeptide transport system permease protein OppB); oppA_1 (Oligopeptide-binding protein OppA precursor); oppA_2 (Oligopeptide-binding protein OppA precursor); dppB_2 (Dipeptide transport system permease protein DppB); oppC_1 (Oligopeptide transport system permease protein OppC); oppD_2 (Oligopeptide transport ATP-binding protein OppD); oppF_2 (Oligopeptide transport ATP-binding protein OppF); oppD_4 (Oligopeptide transport ATP-binding protein OppD); oppD_5 (Oligopeptide transport ATP-binding protein OppD); oppF_6 (Oligopeptide transport ATP-binding protein OppF); oppD_6 (Oligopeptide transport ATP-binding protein OppD); gsiD_6 (Glutathione transport system permease protein GsiD); dppB_4 (Dipeptide transport system permease protein DppB); dppA (Periplasmic dipeptide transport protein precursor); gsiD_8 (Glutathione transport system permease protein GsiD); gsiC_7 (Glutathione transport system permease protein GsiC); nikA_2 (Nickel-binding periplasmic protein precursor); gsiB_10 (Glutathione-binding protein GsiB precursor); gsiA_9 (Glutathione import ATP-binding protein GsiA); ddpC_3 (Putative D,D-dipeptide transport system permease protein DdpC); gsiC_10 (Glutathione transport system permease protein GsiC); ddpA (Putative D,D-dipeptide-binding periplasmic protein DdpA precursor); nikB_3 (Nickel transport system permease protein NikB); gsiD_10 (Glutathione transport system permease protein GsiD); gsiA_10 (Glutathione import ATP-binding protein GsiA); gsiA_11 (Glutathione import ATP-binding protein GsiA) -> Peptide transport, and Quorum sensing
nikC (Nickel transport system permease protein NikC); oppF_1 (Oligopeptide transport ATP-binding protein OppF); oppD_1 (Oligopeptide transport ATP-binding protein OppD); gsiD_3 (Glutathione transport system permease protein GsiD); oppB (Oligopeptide transport system permease protein OppB); oppA_1 (Oligopeptide-binding protein OppA precursor); oppA_2 (Oligopeptide-binding protein OppA precursor); dppB_2 (Dipeptide transport system permease protein DppB); oppC_1 (Oligopeptide transport system permease protein OppC); oppD_2 (Oligopeptide transport ATP-binding protein OppD); oppF_2 (Oligopeptide transport ATP-binding protein OppF); oppD_4 (Oligopeptide transport ATP-binding protein OppD); oppD_5 (Oligopeptide transport ATP-binding protein OppD); oppF_6 (Oligopeptide transport ATP-binding protein OppF); oppD_6 (Oligopeptide transport ATP-binding protein OppD); gsiD_6 (Glutathione transport system permease protein GsiD); dppB_4 (Dipeptide transport system permease protein DppB); dppA (Periplasmic dipeptide transport protein precursor); gsiD_8 (Glutathione transport system permease protein GsiD); gsiC_7 (Glutathione transport system permease protein GsiC); nikA_2 (Nickel-binding periplasmic protein precursor); gsiB_10 (Glutathione-binding protein GsiB precursor); gsiA_9 (Glutathione import ATP-binding protein GsiA); ddpC_3 (Putative D,D-dipeptide transport system permease protein DdpC); gsiC_10 (Glutathione transport system permease protein GsiC) -> Mixed, incl. beta-Lactam resistance, and Oligopeptide/dipeptide ABC transporter, C-terminal
